MapMan bin: RNA processing > mRNA sequestration > ribonuclease (TSN)
Species: Vaccinium macrocarpon
Database: MapMan bin assignment (PLAZA 5.0)
Identifier: 16.8.5
Parent bin: RNA processing > mRNA sequestration

Genes assigned to this bin (3):
- vmacro16769
- vmacro16771
- vmacro19101
